One subsystem of EMBL GEMs Eubacterium uniforme ATCC 35992, a genome-scale metabolic model of Eubacterium uniforme ATCC 35992: 15 reactions and 12 genes.
The model file names no subsystems; reactions are grouped by the subsystem or pathway that their identifiers have in BiGG, VMH, KEGG or MetaCyc, so a group may be only a fragment of its pathway.

- H+ + 2 Pyruvate -> (S)-2-Acetolactate + CO2 in the cytosol. Acetolactate synthase (EC 2.2.1.6), encoded by WP_078764922.1 or (WP_078764922.1 and WP_078764980.1) or (WP_078764922.1 and WP_078766429.1) or (WP_078764980.1 and WP_078766158.1) or (WP_078766158.1 and WP_078766429.1).
- (R)-2,3-Dihydroxy-3-methylbutanoate + NADP+ <-> (S)-2-Acetolactate + H+ + NADPH in the cytosol. Ketol-acid reductoisomerase (2,3-dihydroxy-3-methylbutanoate) (EC 1.1.1.86), encoded by WP_078766428.1.
- (R)-2,3-Dihydroxy-3-methylbutanoate -> 3-Methyl-2-oxobutanoate + H2O in the cytosol. Dihydroxy-acid dehydratase (2,3-dihydroxy-3-methylbutanoate) (EC 4.2.1.9), encoded by WP_078764921.1.
- 3-Methyl-2-oxobutanoate + Acetyl-CoA + H2O -> 3-Carboxy-3-hydroxy-4-methylpentanoate + CoA + H+ in the cytosol. 2-isopropylmalate synthase (EC 2.3.3.13), encoded by WP_078766208.1.
- 2-Isopropylmaleate + H2O <-> 3-Carboxy-3-hydroxy-4-methylpentanoate in the cytosol. 2-isopropylmalate hydratase (EC 4.2.1.33), encoded by WP_078767052.1 and WP_078767053.1.
- 2-Oxoglutarate + L-Valine <-> 3-Methyl-2-oxobutanoate + L-Glutamate in the cytosol. Valine transaminase (EC 2.6.1.6), encoded by WP_078765354.1.
- 2-Oxoglutarate + L-Isoleucine <-> (S)-3-Methyl-2-oxopentanoate + L-Glutamate in the cytosol. Isoleucine transaminase (EC 2.6.1.42), encoded by WP_078765354.1.
- 2-Oxoglutarate + L-Leucine <-> 4-Methyl-2-oxopentanoate + L-Glutamate in the cytosol. Leucine transaminase (EC 2.6.1.67), encoded by WP_078765354.1.
- 3-Carboxy-2-hydroxy-4-methylpentanoate + NAD+ -> 3-Carboxy-4-methyl-2-oxopentanoate + H+ + NADH in the cytosol. 3-isopropylmalate dehydrogenase (EC 1.1.1.85), encoded by WP_078764920.1.
- 3-Carboxy-4-methyl-2-oxopentanoate + H+ -> 4-Methyl-2-oxopentanoate + CO2 in the cytosol. 2-Oxo-4-methyl-3-carboxypentanoate decarboxylation (EC 1.1.1.85), spontaneous (no gene).
- 3-Carboxy-2-hydroxy-4-methylpentanoate <-> 2-Isopropylmaleate + H2O in the cytosol. 3-isopropylmalate dehydratase (EC 4.2.1.33), encoded by WP_078767052.1 and WP_078767053.1.
- L-Threonine -> 2-Oxobutanoate + Ammonium in the cytosol. L-threonine deaminase (EC 4.3.1.19), encoded by WP_078765195.1.
- 2-Oxobutanoate + H+ + Pyruvate -> (S)-2-Aceto-2-hydroxybutanoate + CO2 in the cytosol. 2-aceto-2-hydroxybutanoate synthase (EC 2.2.1.6), encoded by (WP_078764922.1 and WP_078764980.1) or (WP_078764922.1 and WP_078766429.1) or (WP_078764980.1 and WP_078766158.1) or (WP_078766158.1 and WP_078766429.1).
- (S)-2-Aceto-2-hydroxybutanoate + H+ + NADPH <-> (R)-2,3-Dihydroxy-3-methylpentanoate + NADP+ in the cytosol. Ketol-acid reductoisomerase (2-Acetolactate) (EC 1.1.1.86), encoded by WP_078766428.1.
- (R)-2,3-Dihydroxy-3-methylpentanoate -> (S)-3-Methyl-2-oxopentanoate + H2O in the cytosol. Dihydroxy-acid dehydratase (2,3-dihydroxy-3-methylpentanoate) (EC 4.2.1.9), encoded by WP_078764921.1.

Genes: WP_078764922.1, WP_078764980.1, WP_078766429.1, WP_078766158.1, WP_078764921.1, WP_078765354.1, WP_078764920.1, WP_078767052.1, WP_078767053.1, WP_078766208.1, WP_078766428.1, WP_078765195.1

Subsystem: Valine, leucine, and isoleucine metabolism